Protein modification > targeting peptide maturation > endomembrane system > signal peptidase (SPP)
Triticum turgidum, MapMan bin assignment (PLAZA 5.0)

Identifier: 18.11.1.4
Parent bin: Protein modification > targeting peptide maturation > endomembrane system

Genes assigned to this bin (15):
TRITD3Av1G240510, TRITD7Bv1G233770, TRITD6Bv1G014170, TRITD7Av1G279940, TRITD6Av1G223200, TRITD7Av1G000130, TRITD3Bv1G232040, TRITD7Av1G000080, TRITD3Bv1G263770, TRITD4Av1G261920, TRITD3Av1G269170, TRITD7Bv1G098410, TRITD6Av1G008980, TRITD7Av1G120290, TRITD6Bv1G223570
